Organism: Secale cereale
Source: MapMan bin assignment (PLAZA 5.0)

Genes assigned to this bin (14):
GWHGASIY001284, GWHGASIY001337, GWHGASIY012316, GWHGASIY018305, GWHGASIY033005, GWHGASIY033459, GWHGASIY036605, GWHGASIY037051, GWHGASIY037056, GWHGASIY037060, GWHGASIY037061, GWHGASIY037064, GWHGASIY042849, GWHGASIY043188

MapMan bin: Phytohormone action > ethylene > perception and signal transduction > receptor protein (ETR/ERS)
Identifier: 11.5.2.1
Parent bin: Phytohormone action > ethylene > perception and signal transduction
